Pyridoxine 5'-phosphate biosynthesis in Phormidium tenue NIES-30

Class: Cofactor biosynthesis. Proteins placed by automatic annotation (unreviewed entries).

Sub-pathway: pyridoxine 5'-phosphate from D-erythrose 4-phosphate
Step 4 of 5: 4-hydroxythreonine-4-phosphate dehydrogenase (EC 1.1.1.262). Genes: pdxA (NIES30_23400, A0A1U7IZ71)
  4-(phosphooxy)-L-threonine + NAD(+) = 3-amino-2-oxopropyl phosphate + CO2 + NADH [RHEA:32275]
Step 5 of 5: pyridoxine 5'-phosphate synthase (EC 2.6.99.2). Genes: pdxJ (NIES30_10520, A0A1U7J6J2)
  3-amino-2-oxopropyl phosphate + 1-deoxy-D-xylulose 5-phosphate = pyridoxine 5'-phosphate + phosphate + 2 H2O + H(+) [RHEA:15265]
